Creatine biosynthesis in Scopus umbretta

Class: Amine and polyamine biosynthesis. Proteins placed by automatic annotation (unreviewed entries).

Sub-pathway: creatine from L-arginine and glycine
Step 1 of 2: glycine amidinotransferase (EC 2.1.4.1). Genes: Gatm (SCOUMB_R10528, A0A7L4HRF2)
  L-arginine + glycine = guanidinoacetate + L-ornithine [RHEA:13201]
